Sulfolobus solfataricus 98/2

Carbohydrate-active enzymes of this genome, by CAZy family (locus or protein name [GenBank protein]).
Taxonomy ID: 555311
Lineage: cellular organisms; Archaea; TACK group; Crenarchaeota; Thermoprotei; Sulfolobales; Sulfolobaceae; Sulfolobus; Sulfolobus solfataricus
Glycoside Hydrolases (GH) in 24 proteins; GlycosylTransferases (GT) in 22 proteins; Carbohydrate Esterases (CE) in 1 proteins; Carbohydrate-Binding Modules (CBM) in 2 proteins

GH1 (1): β-glycosidase (LacS;Ssol98_010100014373) [AAD21094.1]
GH2 (1): β-glucuronidase (GusB;Ssol98_010100007956) [AET42956.1]
GH3 (1): Ssol98_010100007971 [AET42953.1]
GH5 (1): Ssol98_010100014313 [AET42931.1]
GH12 (2): Ssol_0340 [ACX90632.1]; Ssol_2755 [ACX92839.1]
GH13 (1): Ssol_2807 [ACX92889.1]
GH15 (4): Ssol_0277 [ACX90573.1]; Ssol_0554 [ACX90830.1]; Ssol_0566 [ACX90842.1]; Ssol_1968 [ACX92179.1]
GH29 (1): Ssol_0802 [ACX91055.1]
GH31 (2): α-glucosidase with α-mannosidase activity (MalA;SsMalA;Sso1_0793) [AAC38215.1]; Ssol98_010100014383 [AET42944.1]
GH36 (1): Ssol_0866 [ACX91112.1]
GH38 (1): Ssol98_010100014308 [AET42930.1]
GH57 (2): Ssol_1966 [ACX92177.1]; Ssol_2138 [ACX92341.1]
GH116 (3): Ssol98_010100007941 [AET42959.1]; Ssol_0489 [ACX90768.1]; Ssol_2754 [ACX92838.1]
GH122 (1): ORF (2 fragments) AET42958.1 + AET42957.1 [AET42957.1]
GT2 (10): Ssol_0197 [ACX90493.1]; Ssol_0791 [ACX91045.1]; Ssol_0974 [ACX91218.1]; Ssol_0984 [ACX91228.1]; Ssol_1088 [ACX91331.1]; Ssol_2252 [ACX92439.1]; Ssol_2527 [ACX92654.1]; Ssol_2528 [ACX92655.1]; Ssol_2530 [ACX92656.1]; Ssol_2760 [ACX92844.1]
GT4 (8): Ssol_0419 [ACX90702.1]; Ssol_0567 [ACX90843.1]; Ssol_0588 [ACX90864.1]; Ssol_0696 [ACX90962.1]; Ssol_0776 [ACX91030.1]; Ssol_1364 [ACX91598.1]; Ssol_1739 [ACX91956.1]; Ssol_2494 [ACX92629.1]
GT5 (1): Ssol_1965 [ACX92176.1]
GT21 (1): Ssol_0028 [ACX90333.1]
GT35 (1): Ssol_0344 (fragment) [ACX90636.1]
GT66 (1): Ssol_2025 [ACX92233.1]
CE14 (1): Ssol_0697 [ACX90963.1]
CBM48+GH13 (2): Ssol_2805 [ACX92887.1]; Ssol_2806 [ACX92888.1]